Organism: Paraburkholderia acidisoli. Proteins placed by automatic annotation (unreviewed entries).

Sub-pathway: L-homoserine from L-aspartate
Step 1 of 3: aspartate kinase (EC 2.7.2.4). Genes: FAZ98_05905 (A0A7Z2GGD8)
  L-aspartate + ATP = 4-phospho-L-aspartate + ADP [RHEA:23776]
Step 2 of 3: aspartate-semialdehyde dehydrogenase (EC 1.2.1.11). Genes: asd (FAZ98_18070, A0A7Z2GLK7)
  L-aspartate 4-semialdehyde + phosphate + NADP(+) = 4-phospho-L-aspartate + NADPH + H(+) [RHEA:24284]

Sub-pathway: L-methionine from L-homocysteine (MetE route)
Step 1 of 1: 5-methyltetrahydropteroyltriglutamate--homocysteine S-methyltransferase (EC 2.1.1.14). Genes: metE (FAZ98_21225, A0A7Z2GMR1)
  5-methyltetrahydropteroyltri-L-glutamate + L-homocysteine = tetrahydropteroyltri-L-glutamate + L-methionine [RHEA:21196]

Sub-pathway: L-methionine from L-homocysteine (MetH route)
Step 1 of 1: methionine synthase (EC 2.1.1.13). Genes: metH (FAZ98_00940, A0A7Z2JCT8)
  (6S)-5-methyl-5,6,7,8-tetrahydrofolate + L-homocysteine = (6S)-5,6,7,8-tetrahydrofolate + L-methionine [RHEA:11172]

Sub-pathway: O-succinyl-L-homoserine from L-homoserine
Step 1 of 1: homoserine O-succinyltransferase (EC 2.3.1.46). Genes: metXS (FAZ98_00245, A0A7Z2GEH2)
  L-homoserine + succinyl-CoA = O-succinyl-L-homoserine + CoA [RHEA:22008]

Not placed at a step:
Other members. Genes: FAZ98_07525 (A0A7Z2JDU1)

Pathway: L-methionine biosynthesis via de novo pathway (amino-acid biosynthesis) in Paraburkholderia acidisoli.
